UDP-alpha-D-glucuronate biosynthesis in Microbispora catharanthi

Class: Nucleotide-sugar biosynthesis. Proteins placed by automatic annotation (unreviewed entries).

Sub-pathway: UDP-alpha-D-glucuronate from UDP-alpha-D-glucose
Step 1 of 1: UDP-glucose 6-dehydrogenase (EC 1.1.1.22). Genes: FH610_006760 (A0A5N6C1D7)
  UDP-alpha-D-glucose + 2 NAD(+) + H2O = UDP-alpha-D-glucuronate + 2 NADH + 3 H(+) [RHEA:23596]
